MapMan bin: Solute transport > carrier-mediated transport > DMT superfamily > nucleobase cation transporter (UPS)
Species: Oryza sativa Japonica Group
Database: MapMan bin assignment (MapMan store resource 541)
Identifier: 24.2.1.2
Parent bin: Solute transport > carrier-mediated transport > DMT superfamily

Genes assigned to this bin (3):
- LOC4352285 (ureide permease 2)
- LOC4352286 (ureide permease 2)
- LOC_Os12g31890
